Organism: Marinobacter lutaoensis. Proteins placed by automatic annotation (unreviewed entries).

Sub-pathway: 2-amino-4-hydroxy-6-hydroxymethyl-7,8-dihydropteridine diphosphate from 7,8-dihydroneopterin triphosphate
Step 3 of 4: dihydroneopterin aldolase (EC 4.1.2.25); 7,8-dihydroneopterin epimerase (EC 5.1.99.8). Genes: BTO32_16325 (A0A1V2DPN2)
  7,8-dihydroneopterin = 6-hydroxymethyl-7,8-dihydropterin + glycolaldehyde [RHEA:10540]
  7,8-dihydroneopterin = 7,8-dihydromonapterin [RHEA:45328]

Sub-pathway: 7,8-dihydrofolate from 2-amino-4-hydroxy-6-hydroxymethyl-7,8-dihydropteridine diphosphate and 4-aminobenzoate
Step 1 of 2: dihydropteroate synthase (EC 2.5.1.15). Genes: BTO32_11155 (A0A1V2DRI9)
  (7,8-dihydropterin-6-yl)methyl diphosphate + 4-aminobenzoate = 7,8-dihydropteroate + diphosphate [RHEA:19949]
Step 2 of 2: tetrahydrofolate synthase (EC 6.3.2.17); dihydrofolate synthase (EC 6.3.2.12). Genes: BTO32_07965 (A0A1V2DU53)
  (6S)-5,6,7,8-tetrahydrofolyl-(gamma-L-Glu)(n) + L-glutamate + ATP = (6S)-5,6,7,8-tetrahydrofolyl-(gamma-L-Glu)(n+1) + ADP + phosphate + H(+) [RHEA:10580]
  7,8-dihydropteroate + L-glutamate + ATP = 7,8-dihydrofolate + ADP + phosphate + H(+) [RHEA:23584]
  10-formyltetrahydrofolyl-(gamma-L-Glu)(n) + L-glutamate + ATP = 10-formyltetrahydrofolyl-(gamma-L-Glu)(n+1) + ADP + phosphate + H(+) [RHEA:51904]
  (6R)-5,10-methylenetetrahydrofolyl-(gamma-L-Glu)(n) + L-glutamate + ATP = (6R)-5,10-methylenetetrahydrofolyl-(gamma-L-Glu)(n+1) + ADP + phosphate + H(+) [RHEA:51912]

Sub-pathway: 5,6,7,8-tetrahydrofolate from 7,8-dihydrofolate
Step 1 of 1: dihydrofolate reductase (EC 1.5.1.3). Genes: BTO32_13415 (A0A1V2DPY1)
  (6S)-5,6,7,8-tetrahydrofolate + NADP(+) = 7,8-dihydrofolate + NADPH + H(+) [RHEA:15009]

Not placed at a step:
Other members. Genes: BTO32_16330 (A0A1V2DNZ7), BTO32_16350 (A0A1V2DPK7)

Pathway: tetrahydrofolate biosynthesis (cofactor biosynthesis) in Marinobacter lutaoensis.
